ESAM
Organism: Sus scrofa

Ligands in cell-cell communication lists:
- ESAM: listed by ConnectomeDB2025; inferred from the human pair; PMID 11279107